GABA shunt II

Organism: Saccharum spontaneum
Source: WildsugarcaneCyc enzyme list, placed on PMN pathways by enzyme name (computationally predicted pathway/genome database)
The source copy stores no step order; order and directions below are inferred from shared metabolites.

Steps:
1. L-glutamate + H+ => 4-aminobutanoate + CO2 (EC 4.1.1.15; GLUTDECARBOX-RXN)
   enzyme: glutamate decarboxylase A, encoded by SSPON.01G0027400-3C, SSPON.01G0027400-1A, SSPON.07G0015110-4D, SSPON.01G0027400-4D, SSPON.05G0010440-1A, SSPON.05G0010460-1A, SSPON.05G0010500-1A, SSPON.07G0015110-2B, SSPON.05G0010500-2B, SSPON.07G0015110-1A, SSPON.05G0010440-2C, SSPON.05G0010500-3C, SSPON.01G0027400-2B, SSPON.05G0010440-1P, SSPON.05G0010440-3D, SSPON.05G0010500-4D, SSPON.07G0015110-3C, SSPON.06G0021350-1B, SSPON.06G0021350-2C, SSPON.06G0021350-3D
[4-aminobutanoate degradation I]
2. 4-aminobutanoate + 2-oxoglutarate => succinate semialdehyde + L-glutamate (EC 2.6.1.19; GABATRANSAM-RXN)
   enzyme: 4-aminobutyrate aminotransferase, encoded by SSPON.06G0009270-2D, SSPON.06G0009260-1A, SSPON.06G0009270-1A, SSPON.06G0009260-2B, SSPON.06G0009260-4D
3. succinate semialdehyde + H2O + NAD+ => succinate + NADH + 2 H+ (EC 1.2.1.24; SUCCINATE-SEMIALDEHYDE-DEHYDROGENASE-RXN)
   enzyme: succinate semialdehyde dehydrogenase (NAD+), encoded by SSPON.04G0010990-3C, SSPON.04G0025280-2C, SSPON.04G0017250-3C, SSPON.04G0025280-3D, SSPON.04G0017250-4D, SSPON.04G0010990-1T, SSPON.04G0017250-1A, SSPON.04G0010990-2B, SSPON.04G0017250-2B
4. 2 L-glutamate + 2 oxidized ferredoxin [iron-sulfur] cluster <=> 2-oxoglutarate + L-glutamine + 2 reduced ferredoxin [iron-sulfur] cluster + 2 H+ (EC 1.4.7.1; GLUTAMATE-SYNTHASE-FERREDOXIN-RXN)
   enzyme: glutamate dehydrogenase (ferredoxin), encoded by SSPON.02G0001660-1A, SSPON.02G0001660-1P, SSPON.02G0001660-2B, SSPON.02G0049000-1C

Genes (38): SSPON.01G0027400-3C, SSPON.01G0027400-1A, SSPON.07G0015110-4D, SSPON.01G0027400-4D, SSPON.05G0010440-1A, SSPON.05G0010460-1A, SSPON.05G0010500-1A, SSPON.07G0015110-2B, SSPON.05G0010500-2B, SSPON.07G0015110-1A, SSPON.05G0010440-2C, SSPON.05G0010500-3C, SSPON.01G0027400-2B, SSPON.05G0010440-1P, SSPON.05G0010440-3D, SSPON.05G0010500-4D, SSPON.07G0015110-3C, SSPON.06G0021350-1B, SSPON.06G0021350-2C, SSPON.06G0021350-3D, SSPON.06G0009270-2D, SSPON.06G0009260-1A, SSPON.06G0009270-1A, SSPON.06G0009260-2B, SSPON.06G0009260-4D, SSPON.04G0010990-3C, SSPON.04G0025280-2C, SSPON.04G0017250-3C, SSPON.04G0025280-3D, SSPON.04G0017250-4D, SSPON.04G0010990-1T, SSPON.04G0017250-1A, SSPON.04G0010990-2B, SSPON.04G0017250-2B, SSPON.02G0001660-1A, SSPON.02G0001660-1P, SSPON.02G0001660-2B, SSPON.02G0049000-1C

Identifier: PWY-8346
Pathway class: 4-Aminobutanoate Degradation; L-glutamate Degradation
Sub-pathways: 4-aminobutanoate degradation I
Expected taxonomic range: Viridiplantae; Cyanobacteriota
